A KEGG organism pathway
Organism: Thermoflexus hugenholtzii (Prokaryotes > Bacteria > Chloroflexota > Thermoflexus)
The steps and any description are KEGG's general ones. This genome's genes are matched to them by orthology.
Only part of this genome's gene assignments is listed here.

[Reaction sequence 1]
(1) Phosphoenolpyruvate + CO2 => Oxaloacetate. Orthophosphate + Oxaloacetate <=> H2O + Phosphoenolpyruvate + CO2 (R00345, EC 4.1.1.31). Catalysed by phosphoenolpyruvate carboxylase: ppc (KNN16_13695).
(2) Oxaloacetate => (S)-Malate. (S)-Malate + NAD+ <=> Oxaloacetate + NADH + H+ (R00342, EC 1.1.1.37). Catalysed by malate dehydrogenase: mdh (KNN16_00015).

[Reaction sequence 2]
(1) (S)-Malate <=> Pyruvate + CO2. (S)-Malate + NADP+ <=> Pyruvate + CO2 + NADPH + H+ (R00216, EC 1.1.1.40). Catalysed by malate dehydrogenase (oxaloacetate-decarboxylating)(NADP+): KNN16_06870.
(2) Pyruvate => Phosphoenolpyruvate. ATP + Pyruvate + Orthophosphate <=> AMP + Phosphoenolpyruvate + Diphosphate (R00206, EC 2.7.9.1). Catalysed by pyruvate, orthophosphate dikinase: ppdK (KNN16_04905).

[Further reactions]
- 3-Phospho-D-glyceroyl phosphate => D-Glyceraldehyde 3-phosphate. D-Glyceraldehyde 3-phosphate + Orthophosphate + NAD+ <=> 3-Phospho-D-glyceroyl phosphate + NADH + H+ (R01061, EC 1.2.1.12). Catalysed by glyceraldehyde 3-phosphate dehydrogenase (phosphorylating): gap (KNN16_08565).
- D-Glyceraldehyde 3-phosphate <=> Glycerone phosphate (R01015, EC 5.3.1.1). Catalysed by triosephosphate isomerase (TIM): tpiA (KNN16_09065).
- D-Fructose 1,6-bisphosphate => D-Fructose 6-phosphate. D-Fructose 1,6-bisphosphate + H2O <=> D-Fructose 6-phosphate + Orthophosphate (R00762, EC 3.1.3.11). Catalysed by fructose-1,6-bisphosphatase II: glpX (KNN16_00590).
- D-Fructose 6-phosphate + D-Glyceraldehyde 3-phosphate <=> D-Erythrose 4-phosphate + D-Xylulose 5-phosphate (R01067, EC 2.2.1.1). Catalysed by transketolase: tkt (KNN16_12385).
- D-Erythrose 4-phosphate + D-Fructose 6-phosphate => Sedoheptulose 7-phosphate + D-Glyceraldehyde 3-phosphate. Sedoheptulose 7-phosphate + D-Glyceraldehyde 3-phosphate <=> D-Erythrose 4-phosphate + D-Fructose 6-phosphate (R08575, EC 2.2.1.2). Catalysed by transaldolase: tal (KNN16_04820).
- Sedoheptulose 7-phosphate + D-Glyceraldehyde 3-phosphate <=> D-Ribose 5-phosphate + D-Xylulose 5-phosphate (R01641, EC 2.2.1.1). Catalysed by transketolase: tkt.

Name of this pathway: Carbon fixation in photosynthetic organisms - Thermoflexus hugenholtzii
KEGG pathway thug00710
Class: Metabolism > Energy metabolism

[Modules complete in this genome]
- CAM (Crassulacean acid metabolism), dark (M00168)
- CAM (Crassulacean acid metabolism), light (M00169)
